A KEGG organism pathway
Organism: Cronobacter universalis (Prokaryotes > Bacteria > Enterobacteria > Cronobacter)
The steps and any description are KEGG's general ones. This genome's genes are matched to them by orthology.

## Reactions
sn-Glycerol 3-phosphate => 1-Acyl-sn-glycerol 3-phosphate. sn-Glycerol 3-phosphate + Acyl-CoA <=> 1-Acyl-sn-glycerol 3-phosphate + CoA (R00851, EC 2.3.1.15). Catalysed by glycerol-3-phosphate O-acyltransferase: AFK65_17630.
1-Acyl-sn-glycerol 3-phosphate => Phosphatidate. Phosphatidate + CoA <=> 1-Acyl-sn-glycerol 3-phosphate + Acyl-CoA (R02241, EC 2.3.1.51). Catalysed by 1-acyl-sn-glycerol-3-phosphate acyltransferase: AFK65_16170.
Glycerol => sn-Glycerol 3-phosphate. ATP + Glycerol <=> ADP + sn-Glycerol 3-phosphate (R00847, EC 2.7.1.30). Catalysed by glycerol kinase: glpK (AFK65_00625).
Acyl phosphate + sn-Glycerol 3-phosphate => 1-Acyl-sn-glycerol 3-phosphate. Acyl phosphate + sn-Glycerol 3-phosphate <=> 1-Acyl-sn-glycerol 3-phosphate + Orthophosphate (R12241, EC 2.3.1.275). Catalysed by acyl phosphate:glycerol-3-phosphate acyltransferase: AFK65_16335.
1,2-Diacyl-sn-glycerol => Phosphatidate. ATP + 1,2-Diacyl-sn-glycerol <=> ADP + Phosphatidate (R02240, EC 2.7.1.107). Catalysed by diacylglycerol kinase (ATP): AFK65_17625.
Digalactosyl-diacylglycerol => 1,2-Diacyl-3-beta-D-galactosyl-sn-glycerol. Digalactosyl-diacylglycerol + H2O <=> 1,2-Diacyl-3-beta-D-galactosyl-sn-glycerol + D-Galactose (R04470, EC 3.2.1.22). Catalysed by alpha-galactosidase: AFK65_00540.
D-Glycerate => 2-Phospho-D-glycerate. D-Glycerate + ATP <=> 2-Phospho-D-glycerate + ADP (R08572, EC 2.7.1.165). Catalysed by glycerate 2-kinase: AFK65_05300.
Glycerol <=> D-Glyceraldehyde. Glycerol + NADP+ <=> D-Glyceraldehyde + NADPH + H+ (R01041, EC 1.1.1.2). Catalysed by alcohol dehydrogenase (NADP+): AFK65_19175, AFK65_09950.
Acyl-[acyl-carrier protein] => Acyl phosphate. Acyl-[acyl-carrier protein] + Orthophosphate <=> Acyl phosphate + Acyl-carrier protein (R12240, EC 2.3.1.274). Catalysed by phosphate acyltransferase: AFK65_07710.

## Compounds on the reference map, across all species
UDP-glucose; Acyl-CoA; sn-Glycerol 3-phosphate; D-Glucose 1-phosphate; Glycerone phosphate; Glycerol; Fatty acid; Acyl-[acyl-carrier protein]; Glycerone; 3-Phospho-D-glycerate; D-Glycerate; Phosphatidate; Triacylglycerol; D-Glyceraldehyde; 2-Phospho-D-glycerate; 1,2-Diacyl-sn-glycerol; 1-Acyl-sn-glycerol 3-phosphate; 3-Hydroxypropanal; 1-Acylglycerol; Acyl phosphate; Propane-1,3-diol; 1,2-Diacyl-3-beta-D-galactosyl-sn-glycerol; 3-D-Glucosyl-1,2-diacylglycerol; 2-Acyl-3-O-(beta-D-galactosyl)-sn-glycerol; 1,2-Diacyl-3-[3-(alpha-D-N-acetylneuraminyl)-beta-D-galactosyl]-sn-glycerol; 3-beta-D-Galactosyl-sn-glycerol; Digalactosyl-diacylglycerol; Acyl1-monogalactosyl-diacylglycerol; Diglucosyldiacylglycerol; Glycerophosphoglycoglycerolipid; Lipoteichoic acid; 1,2-Diacyl-3-alpha-D-glucosyl-sn-glycerol; alpha-Kojibiosyldiacylglycerol; UDP-6-sulfoquinovose; Sulfoquinovosyldiacylglycerol; Glycerophosphoglycoglycerolipid; Lipoteichoic acid; 1,2-Diacyl-3-O-[beta-D-galactosyl-(1->6)-beta-D-galactosyl]-sn-glycerol

Name of this pathway: Glycerolipid metabolism - Cronobacter universalis
KEGG pathway cui00561
Class: Metabolism > Lipid metabolism

## Related pathways
Glycolysis / Gluconeogenesis; Fatty acid degradation; Glycerophospholipid metabolism
